Adenosylcobalamin biosynthesis in Methanohalophilus halophilus

Class: Cofactor biosynthesis. Proteins placed by automatic annotation (unreviewed entries).

Sub-pathway: cob(II)yrinate a,c-diamide from sirohydrochlorin (anaerobic route)
Step 1 of 10: sirohydrochlorin cobaltochelatase (EC 4.99.1.3); sirohydrochlorin nickelchelatase (EC 4.99.1.11). Genes: cbiX (BHR79_06625, A0A1L3Q320)
  Co-sirohydrochlorin + 2 H(+) = sirohydrochlorin + Co(2+) [RHEA:15893]
  Ni-sirohydrochlorin + 2 H(+) = sirohydrochlorin + Ni(2+) [RHEA:52796]
Step 6 of 10: cobalt-precorrin-5B (C(1))-methyltransferase (EC 2.1.1.195). Genes: cbiD (BHR79_03570, A0A1L3Q4X9)
  Co-precorrin-5B + S-adenosyl-L-methionine = Co-precorrin-6A + S-adenosyl-L-homocysteine [RHEA:26285]
Step 8 of 10: cobalt-precorrin-6B (C(15))-methyltransferase [decarboxylating] (EC 2.1.1.196). Genes: cbiT (BHR79_06240, A0A1L3Q2L9)
  Co-precorrin-6B + S-adenosyl-L-methionine = Co-precorrin-7 + S-adenosyl-L-homocysteine + CO2 [RHEA:36067]
Step 10 of 10: cobyrinate a,c-diamide synthase (glutamine-hydrolyzing) (EC 6.3.5.11); Ni-sirohydrochlorin a,c-diamide synthase (EC 6.3.5.12). Genes: cbiA (BHR79_01620, A0A1L3Q0C1), cbiA (BHR79_06605, A0A1L3Q2U9)
  cob(II)yrinate + 2 L-glutamine + 2 ATP + 2 H2O = cob(II)yrinate a,c diamide + 2 L-glutamate + 2 ADP + 2 phosphate + 2 H(+) [RHEA:26289]
  Ni-sirohydrochlorin + 2 L-glutamine + 2 ATP + 2 H2O = Ni-sirohydrochlorin a,c-diamide + 2 L-glutamate + 2 ADP + 2 phosphate + 2 H(+) [RHEA:52896]

Sub-pathway: adenosylcobalamin from cob(II)yrinate a,c-diamide
Step 7 of 7: adenosylcobinamide-GDP ribazoletransferase (EC 2.7.8.26). Genes: cobS (BHR79_01950, A0A1L3Q0G5)
  alpha-ribazole 5'-phosphate + adenosylcob(III)inamide-GDP = adenosylcob(III)alamin 5'-phosphate + GMP + H(+) [RHEA:23560]
  alpha-ribazole + adenosylcob(III)inamide-GDP = adenosylcob(III)alamin + GMP + H(+) [RHEA:16049]

Not placed at a step:
Other members. Genes: cobD (BHR79_01960, A0A1L3Q0G9), cbiM (BHR79_03580, A0A1L3Q1A7), cbiN (BHR79_03585, A0A1L3Q1B7), BHR79_03575 (A0A1L3Q1C2), BHR79_06265 (A0A1L3Q2L7), BHR79_06270 (A0A1L3Q2N5), cobQ (BHR79_06235, A0A1L3Q2V0)
